# Glycerophospholipid metabolism - Halorubrum salinarum
KEGG pathway hsai00564
Organism: Halorubrum salinarum (Prokaryotes > Archaea > Methanobacteriota > Halorubrum)
Derived from the reference map by orthology, which does not show that the pathway is active here.
Class: Metabolism > Lipid metabolism

Reactions:
* Phosphatidylserine => Phosphatidylethanolamine. Phosphatidylserine <=> Phosphatidylethanolamine + CO2 (R02055, EC 4.1.1.65). Catalysed by phosphatidylserine decarboxylase: HPS36_07800.
* sn-Glycero-3-phosphocholine => sn-Glycerol 3-phosphate + Choline. sn-Glycero-3-phosphocholine + H2O <=> Choline + sn-Glycerol 3-phosphate (R01030, EC 3.1.4.46). Catalysed by glycerophosphoryl diester phosphodiesterase: HPS36_01180, HPS36_05390.
* Glycerone phosphate => sn-Glycerol 1-phosphate. sn-Glycerol 1-phosphate + NAD+ <=> Glycerone phosphate + NADH + H+ (R05679, EC 1.1.1.261). Catalysed by glycerol-1-phosphate dehydrogenase [NAD(P)+]: HPS36_02770.
* sn-Glycerol 1-phosphate => 3-(O-Geranylgeranyl)-sn-glycerol 1-phosphate. Geranylgeranyl diphosphate + sn-Glycerol 1-phosphate <=> Diphosphate + 3-(O-Geranylgeranyl)-sn-glycerol 1-phosphate (R04158, EC 2.5.1.41). Catalysed by phosphoglycerol geranylgeranyltransferase: HPS36_05665.
* 3-(O-Geranylgeranyl)-sn-glycerol 1-phosphate => 2,3-Bis-(O-geranylgeranyl)-sn-glycerol 1-phosphate. Geranylgeranyl diphosphate + 3-(O-Geranylgeranyl)-sn-glycerol 1-phosphate <=> Diphosphate + 2,3-Bis-(O-geranylgeranyl)-sn-glycerol 1-phosphate (R04520, EC 2.5.1.42). Catalysed by geranylgeranylglycerol-phosphate geranylgeranyltransferase: HPS36_10375.
* 2,3-Bis-(O-geranylgeranyl)-sn-glycerol 1-phosphate => CDP-2,3-bis-(O-geranylgeranyl)-sn-glycerol. CTP + 2,3-Bis-(O-geranylgeranyl)-sn-glycerol 1-phosphate <=> Diphosphate + CDP-2,3-bis-(O-geranylgeranyl)-sn-glycerol (R08966, EC 2.7.7.67). Catalysed by CDP-2,3-bis-(O-geranylgeranyl)-sn-glycerol synthase: HPS36_05630.
* CDP-2,3-bis-(O-geranylgeranyl)-sn-glycerol => 2,3-Bis-(O-geranylgeranyl)-sn-glycero-1-phospho-L-serine. CDP-2,3-bis-(O-geranylgeranyl)-sn-glycerol + L-Serine <=> CMP + 2,3-Bis-(O-geranylgeranyl)-sn-glycero-1-phospho-L-serine (R10255, EC 2.7.8.38). Catalysed by archaetidylserine synthase: HPS36_03020.
* 2,3-Bis-(O-geranylgeranyl)-sn-glycerol 1-phosphate => 2,3-Bis-(O-phytanyl)-sn-glycerol 1-phosphate. 2,3-Bis-(O-phytanyl)-sn-glycerol 1-phosphate + 8 NAD+ <=> 2,3-Bis-(O-geranylgeranyl)-sn-glycerol 1-phosphate + 8 NADH + 8 H+ (R10325, EC 1.3.1.101). Catalysed by digeranylgeranylglycerophospholipid reductase: HPS36_02425.
* 2,3-Bis-(O-geranylgeranyl)-sn-glycerol 1-phosphate => 2,3-Bis-(O-phytanyl)-sn-glycerol 1-phosphate. 2,3-Bis-(O-phytanyl)-sn-glycerol 1-phosphate + 8 NADP+ <=> 2,3-Bis-(O-geranylgeranyl)-sn-glycerol 1-phosphate + 8 NADPH + 8 H+ (R10326, EC 1.3.1.101). Catalysed by digeranylgeranylglycerophospholipid reductase: HPS36_02425.
* 2,3-Bis-(O-geranylgeranyl)-sn-glycerol 1-phosphate => 2,3-Bis-(O-phytanyl)-sn-glycerol 1-phosphate. 2,3-Bis-(O-phytanyl)-sn-glycerol 1-phosphate + Acceptor <=> 2,3-Bis-(O-geranylgeranyl)-sn-glycerol 1-phosphate + Reduced acceptor (R10331, EC 1.3.7.11). Catalysed by digeranylgeranylglycerophospholipid reductase: HPS36_02425.
* Glycerone phosphate => sn-Glycerol 1-phosphate. sn-Glycerol 1-phosphate + NADP+ <=> Glycerone phosphate + NADPH + H+ (R05680, EC 1.1.1.261). Catalysed by glycerol-1-phosphate dehydrogenase [NAD(P)+]: HPS36_02770.
* sn-Glycerol 3-phosphate <=> Glycerone phosphate. sn-Glycerol 3-phosphate + FAD <=> Glycerone phosphate + FADH2 (R00848, EC 1.1.5.3). Catalysed by glycerol-3-phosphate dehydrogenase: glpA (HPS36_00710), HPS36_12310; glycerol-3-phosphate dehydrogenase subunit B: glpB (HPS36_00715); glycerol-3-phosphate dehydrogenase subunit C: HPS36_00720.
* sn-Glycero-3-phosphoethanolamine => Ethanolamine + sn-Glycerol 3-phosphate. sn-Glycero-3-phosphoethanolamine + H2O <=> Ethanolamine + sn-Glycerol 3-phosphate (R01470, EC 3.1.4.46). Catalysed by glycerophosphoryl diester phosphodiesterase: HPS36_01180, HPS36_05390.
* CDP-diacylglycerol => Phosphatidylglycerophosphate. CDP-diacylglycerol + sn-Glycerol 3-phosphate <=> CMP + Phosphatidylglycerophosphate (R01801, EC 2.7.8.5). Catalysed by CDP-diacylglycerol---glycerol-3-phosphate 3-phosphatidyltransferase: HPS36_14155.
